DNA replication in Eragrostis curvula

Class: Genetic information processing. Proteins placed by automatic annotation (unreviewed entries).

Member: ribonucleoside-diphosphate reductase (EC 1.17.4.1). Genes: EJB05_46013 (A0A5J9TM26), EJB05_19336 (A0A5J9UW75), EJB05_19331 (A0A5J9UXQ9)
  a 2'-deoxyribonucleoside 5'-diphosphate + [thioredoxin]-disulfide + H2O = a ribonucleoside 5'-diphosphate + [thioredoxin]-dithiol [RHEA:23252]
